Organism: Vespula pensylvanica. Proteins placed by automatic annotation (unreviewed entries).

Sub-pathway: (R)-lactate from methylglyoxal
Step 1 of 2: lactoylglutathione lyase (EC 4.4.1.5). Genes: H0235_011259 (A0A834NRU0)
  (R)-S-lactoylglutathione = methylglyoxal + glutathione [RHEA:19069]

Pathway: methylglyoxal degradation (secondary metabolite metabolism) in Vespula pensylvanica.
